Lipid IV(A) biosynthesis in Hymenobacter rubripertinctus

Class: Glycolipid biosynthesis. Proteins placed by automatic annotation (unreviewed entries).

Sub-pathway: lipid IV(A) from (3R)-3-hydroxytetradecanoyl-[acyl-carrier-protein] and UDP-N-acetyl-alpha-D-glucosamine
Step 2 of 6: UDP-3-O-acyl-N-acetylglucosamine deacetylase (EC 3.5.1.108); 3-hydroxyacyl-[acyl-carrier-protein] dehydratase (EC 4.2.1.59). Genes: lpxC (D0T11_08395, A0A418R0W2)
  a UDP-3-O-[(3R)-3-hydroxyacyl]-N-acetyl-alpha-D-glucosamine + H2O = a UDP-3-O-[(3R)-3-hydroxyacyl]-alpha-D-glucosamine + acetate [RHEA:67816]
  a (3R)-hydroxyacyl-[ACP] = a (2E)-enoyl-[ACP] + H2O [RHEA:13097]
Step 6 of 6: tetraacyldisaccharide 4'-kinase (EC 2.7.1.130). Genes: lpxK (D0T11_13995, A0A418QU47)
  a lipid A disaccharide + ATP = a lipid IVA + ADP + H(+) [RHEA:67840]
